Regulon: Sevir.1G325700 targets
Species: Setaria viridis
Database: PlantRegMap
Method: promoter motif matches that lie in conserved elements or pass the FunTFBS conservation filter

Targets with a functional binding site (FunTFBS) (42):
Sevir.1G039300, Sevir.1G094900, Sevir.1G172200, Sevir.1G203200, Sevir.1G220300, Sevir.1G279100, Sevir.1G385600, Sevir.2G007300, Sevir.2G007400, Sevir.2G160900, Sevir.2G322100, Sevir.2G384300, Sevir.3G311700, Sevir.3G335900, Sevir.3G336000, Sevir.3G344000, Sevir.4G003500, Sevir.4G085700, Sevir.4G117600, Sevir.4G167700, Sevir.4G208300, Sevir.4G226400, Sevir.4G226500, Sevir.4G294300, Sevir.5G078400,
Sevir.5G078900, Sevir.5G079800, Sevir.5G165200, Sevir.5G410800, Sevir.6G067900, Sevir.8G014700, Sevir.8G098400, Sevir.8G100900, Sevir.8G109900, Sevir.8G153100, Sevir.8G183900, Sevir.9G060200, Sevir.9G311200, Sevir.9G372600, Sevir.9G477300, Sevir.9G488900, Sevir.9G511800

Targets with a motif in a conserved element (174):
Sevir.9G453000, Sevir.9G130400, Sevir.8G036800, Sevir.1G184400, Sevir.3G169200, Sevir.2G189800, Sevir.9G221600, Sevir.7G009300, Sevir.3G383300, Sevir.8G036200, Sevir.3G172700, Sevir.7G243300, Sevir.2G406400, Sevir.2G236000, Sevir.3G285200, Sevir.7G049100, Sevir.9G424100, Sevir.9G503300, Sevir.7G333200, Sevir.1G166500, Sevir.5G228800, Sevir.9G443400, Sevir.7G301400, Sevir.5G039500, Sevir.1G353600,
Sevir.5G403600, Sevir.5G145900, Sevir.9G258700, Sevir.3G373200, Sevir.1G269400, Sevir.8G131500, Sevir.2G433700, Sevir.1G294800, Sevir.3G396500, Sevir.6G066100, Sevir.3G364700, Sevir.3G170500, Sevir.6G083800, Sevir.3G174400, Sevir.9G202800, Sevir.9G301100, Sevir.2G398800, Sevir.2G079300, Sevir.5G118200, Sevir.4G009400, Sevir.6G049200, Sevir.1G154300, Sevir.2G420400, Sevir.3G347000, Sevir.5G060600,
Sevir.1G257900, Sevir.5G420800, Sevir.4G038000, Sevir.9G067600, Sevir.5G214200, Sevir.9G074400, Sevir.3G252200, Sevir.5G195600, Sevir.3G174200, Sevir.6G226400, Sevir.9G058200, Sevir.9G422100, Sevir.9G469700, Sevir.4G025200, Sevir.5G339800, Sevir.1G294200, Sevir.2G356600, Sevir.3G138700, Sevir.4G206000, Sevir.1G177600, Sevir.5G137400, Sevir.2G431800, Sevir.8G041700, Sevir.6G242500, Sevir.6G049300,
Sevir.1G064400, Sevir.8G078700, Sevir.3G120200, Sevir.5G195700, Sevir.5G277600, Sevir.9G505700, Sevir.9G225300, Sevir.7G233100, Sevir.1G068400, Sevir.9G566400, Sevir.4G150800, Sevir.3G050100, Sevir.1G358200, Sevir.5G137500, Sevir.9G106100, Sevir.7G211300, Sevir.2G153300, Sevir.1G100300, Sevir.4G026200, Sevir.9G574400, Sevir.1G288200, Sevir.1G367200, Sevir.5G359100, Sevir.9G565800, Sevir.3G374500,
Sevir.7G081500, Sevir.9G250700, Sevir.9G009700, Sevir.6G257900, Sevir.4G300400, Sevir.3G282700, Sevir.1G320600, Sevir.2G353600, Sevir.2G259100, Sevir.7G283800, Sevir.9G436500, Sevir.9G206600, Sevir.9G078100, Sevir.3G258200, Sevir.6G048800, Sevir.8G168900, Sevir.1G206100, Sevir.3G326200, Sevir.6G148500, Sevir.3G125500, Sevir.5G037800, Sevir.2G433600, Sevir.5G071800, Sevir.9G206400, Sevir.9G346500,
Sevir.6G252400, Sevir.5G081600, Sevir.9G575000, Sevir.3G348000, Sevir.2G224500, Sevir.3G159700, Sevir.3G062700, Sevir.3G120000, Sevir.9G159500, Sevir.2G116600, Sevir.5G410000, Sevir.5G087400, Sevir.9G061700, Sevir.1G258000, Sevir.1G013500, Sevir.6G094100, Sevir.8G224500, Sevir.4G300200, Sevir.7G332700, Sevir.9G461600, Sevir.1G295500, Sevir.5G248400, Sevir.9G319400, Sevir.5G270900, Sevir.3G062800,
Sevir.3G294700, Sevir.9G261700, Sevir.5G358000, Sevir.8G146100, Sevir.5G418000, Sevir.7G247500, Sevir.4G118700, Sevir.1G184300, Sevir.6G076600, Sevir.9G118400, Sevir.8G105200, Sevir.4G148000, Sevir.4G068900, Sevir.6G056300, Sevir.9G207100, Sevir.9G444800, Sevir.5G410400, Sevir.1G292100, Sevir.7G279900, Sevir.4G288300, Sevir.9G523300, Sevir.1G281500, Sevir.2G003700, Sevir.1G295400
